Organism: Paenibacillus whitsoniae. Proteins placed by automatic annotation (unreviewed entries).

Sub-pathway: (S)-allantoin from urate
Step 3 of 3: 2-oxo-4-hydroxy-4-carboxy-5-ureidoimidazoline decarboxylase (EC 4.1.1.97). Genes: pucL (EJQ19_06480, A0A430JHR8)
  5-hydroxy-2-oxo-4-ureido-2,5-dihydro-1H-imidazole-5-carboxylate + H(+) = (S)-allantoin + CO2 [RHEA:26301]

Pathway: urate degradation (purine metabolism) in Paenibacillus whitsoniae.
